358742.4 (emmamglass/ProbioticsAndWomensHealth): Benzoate degradation
Organism: Enterocloster aldenensis
12 reactions and 27 genes.
The model file names no subsystems; reactions are grouped by the subsystem or pathway that their identifiers have in BiGG, VMH, KEGG or MetaCyc, so a group may be only a fragment of its pathway.
Gene identifiers with a prefix, such as arj:DOM24_10475, appear to be sequence matches in KEGG and can belong to other species.

reaction | equation | compartment | EC | gene rule | PMID
rxn02483_c: 4-Carboxymuconolactone carboxy-lyase | 4-Carboxymuconolactone + H+ -> 3-oxoadipate-enol-lactone + CO2 | cytosol | 4.1.1.44 | arj:DOM24_10475 or vbc:C5Q97_18630 or frt:F7308_0288 or dor:Desor_2580 or elm:ELI_1135 or rsc:RCFBP_11121 | -
rxn02144_c: 4-Carboxymethylbut-3-en-4-olide enol-lactonohydrolase | 3-oxoadipate-enol-lactone + H2O <-> 3-Oxoadipate + H+ | cytosol | 3.1.1.24 | cai:Caci_7870 or pmat:BBI11_05290 or psyt:DSAG12_01232 | -
rxn03089_c: 2-Hydroxy-4-oxobutane-1,2,4-tricarboxylate 2,3-hydro-lyase | 4-Carboxy-4-hydroxy-2-oxoadipate <-> 4-Oxalomesaconate + H2O | cytosol | 4.2.1.83 | caba:SBC2_60860 or gfe:Gferi_14375 or coh:EAV92_08655 | -
rxn03896_c: rxn03896 | Hexahydrobenzoic acid + ATP + CoA -> Cyclohexane-1-carboxyl-CoA + PPi + AMP + H+ | cytosol | 6.2.1.- | brk:CWS35_25010 or aei:AOY20_11410 | -
rxn34632_c: (S)-3-Hydroxybutanoyl-CoA:NADP+ oxidoreductase | NADPH + H+ + Acetoacetyl-CoA <-> (S)-3-Hydroxybutyryl-CoA + NADP | cytosol | 1.1.1.157 | cbol:CGC65_00470 | -
rxn00004_c: 4-Hydroxy-4-Methyl-2-Oxoglutarate Pyruvate-Lyase (Pyruvate-Forming) | Parapyruvate <-> 2 Pyruvate | cytosol | 4.1.3.17 | arn:CGK93_21980 or hals:D7D81_06340 or vei:Veis_3988 or pig:EGT29_23115 or bge:BC1002_4701 or hlm:DV707_10465 or slq:M495_16775 | -
rxn00255_c: 4-Carboxy-4-Hydroxy-2-Oxoadipate Oxaloacetate-Lyase (Pyruvate-Forming) | 4-Carboxy-4-hydroxy-2-oxoadipate <-> Pyruvate + Oxaloacetate | cytosol | 4.1.3.17 | arn:CGK93_21980 or hals:D7D81_06340 or vei:Veis_3988 or pig:EGT29_23115 or bge:BC1002_4701 or hlm:DV707_10465 or slq:M495_16775 | -
rxn03866_c: dicarboxylate 3oxoacyl-coa thiolase (c7:0) | 3-Ketopimelyl-CoA + CoA <-> Glutaryl-CoA + Acetyl-CoA | cytosol | 2.3.1.- | ess:ATZ33_03105 | -
rxn15641_c: 2,5-Dihydro-5-oxofuran-2-acetate lyase (decyclizing) | cis,cis-Muconate + H+ <-> (+)-Muconolactone | cytosol | 5.5.1.1 | psuu:Psuf_018500 | -
rxn00592_c: 2,3-Dihydroxybenzoate carboxy-lyase | 2,3-Dihydroxybenzoate + H+ -> Catechol + CO2 | cytosol | 4.1.1.46 | xau:Xaut_2054 | -
rxn03864_c: rxn03864 | 2-Hydroxycyclohexane-1-carboxyl-CoA + NAD -> 2-Oxocyclohexane-1-carbonyl-CoA + NADH + H+ | cytosol | 1.1.1.- | amn:RAM_19445 | -
rxn02980_c: 2-Pyrone-4,6-dicarboxylate lactonohydrolase | 2-Pyrone-4,6-dicarboxylate + H2O <-> 4-Carboxy-2-hydroxyhexa-2,4-dienedioate + H+ | cytosol | 3.1.1.57 | neo:CYG48_21440 | -